Riboflavin metabolism - Paenibacillus ihbetae
KEGG pathway pib00740
Organism: Paenibacillus ihbetae (Prokaryotes > Bacteria > Bacilli > Paenibacillus)
Projected from a reference pathway through KEGG orthologs, so not all of it need apply to this organism.
Only part of this genome's gene assignments is listed here.
Class: Metabolism > Metabolism of cofactors and vitamins

Riboflavin biosynthesis, plants and bacteria, GTP => riboflavin/FMN/FAD (module M00125, complete in this genome)
(1) GTP => 2,5-Diamino-6-(5-phospho-D-ribosylamino)pyrimidin-4(3H)-one. GTP + 4 H2O <=> Formate + 2,5-Diamino-6-(5-phospho-D-ribosylamino)pyrimidin-4(3H)-one + 2 Orthophosphate (R00425, EC 3.5.4.25). Catalysed by GTP cyclohydrolase II: BBD41_23515; 3,4-dihydroxy 2-butanone 4-phosphate synthase / GTP cyclohydrolase II: BBD41_04330.
(2) 2,5-Diamino-6-(5-phospho-D-ribosylamino)pyrimidin-4(3H)-one => 5-Amino-6-(5'-phosphoribosylamino)uracil. 2,5-Diamino-6-(5-phospho-D-ribosylamino)pyrimidin-4(3H)-one + H2O <=> 5-Amino-6-(5'-phosphoribosylamino)uracil + Ammonia (R03459, EC 3.5.4.26). Catalysed by diaminohydroxyphosphoribosylaminopyrimidine deaminase / 5-amino-6-(5-phosphoribosylamino)uracil reductase: BBD41_04340, BBD41_23520.
(3) 5-Amino-6-(5'-phosphoribosylamino)uracil => 5-Amino-6-(5'-phospho-D-ribitylamino)uracil. 5-Amino-6-(5'-phospho-D-ribitylamino)uracil + NADP+ <=> 5-Amino-6-(5'-phosphoribosylamino)uracil + NADPH + H+ (R03458, EC 1.1.1.193). Catalysed by diaminohydroxyphosphoribosylaminopyrimidine deaminase / 5-amino-6-(5-phosphoribosylamino)uracil reductase: BBD41_04340, BBD41_23520.
(4) 5-Amino-6-(5'-phospho-D-ribitylamino)uracil => 5-Amino-6-(1-D-ribitylamino)uracil. 5-Amino-6-(5'-phospho-D-ribitylamino)uracil + H2O <=> 5-Amino-6-(1-D-ribitylamino)uracil + Orthophosphate (R07280, EC 3.1.3.104). Catalysed by 5-amino-6-(5-phospho-D-ribitylamino)uracil phosphatase: BBD41_15560, BBD41_23710.
(5) New starting compound: D-Ribulose 5-phosphate => L-3,4-Dihydroxybutan-2-one 4-phosphate. D-Ribulose 5-phosphate <=> L-3,4-Dihydroxybutan-2-one 4-phosphate + Formate (R07281, EC 4.1.99.12). Catalysed by 3,4-dihydroxy 2-butanone 4-phosphate synthase / GTP cyclohydrolase II: BBD41_04330.
(6) 5-Amino-6-(1-D-ribitylamino)uracil + L-3,4-Dihydroxybutan-2-one 4-phosphate => 6,7-Dimethyl-8-(D-ribityl)lumazine. 5-Amino-6-(1-D-ribitylamino)uracil + L-3,4-Dihydroxybutan-2-one 4-phosphate <=> 6,7-Dimethyl-8-(D-ribityl)lumazine + 2 H2O + Orthophosphate (R04457, EC 2.5.1.78). Catalysed by 6,7-dimethyl-8-ribityllumazine synthase: BBD41_04320.
(7) 6,7-Dimethyl-8-(D-ribityl)lumazine => Riboflavin. 2 6,7-Dimethyl-8-(D-ribityl)lumazine <=> Riboflavin + 5-Amino-6-(1-D-ribitylamino)uracil (R00066, EC 2.5.1.9). Catalysed by riboflavin synthase: BBD41_04335.
(8) Riboflavin => FMN. ATP + Riboflavin <=> ADP + FMN (R00549, EC 2.7.1.26). Catalysed by riboflavin kinase / FMN adenylyltransferase: BBD41_24825.
(9) FMN => FAD. ATP + FMN <=> Diphosphate + FAD (R00161, EC 2.7.7.2). Catalysed by riboflavin kinase / FMN adenylyltransferase: BBD41_24825.

Further reactions
* Dimethylallyl phosphate + Reduced FMN => Prenylated FMNH2. Dimethylallyl phosphate + Reduced FMN <=> Prenylated FMNH2 + Orthophosphate (R11225, EC 2.5.1.129). Catalysed by flavin prenyltransferase: BBD41_04090.
* FMN => Reduced FMN. Reduced FMN + NADP+ <=> FMN + NADPH + H+ (R05706, EC 1.5.1.38). Catalysed by FMN reductase: BBD41_11485; FMN reductase (NADPH): BBD41_11770.
* Dimethylallyl diphosphate => Dimethylallyl phosphate. Dimethylallyl diphosphate + H2O <=> Dimethylallyl phosphate + Orthophosphate (R12896, EC 3.6.1.-). Catalysed by ADP-ribose diphosphatase: BBD41_04425, BBD41_05280.
* Prenol => Dimethylallyl phosphate. Prenol + ATP <=> Dimethylallyl phosphate + ADP (R12897, EC 2.7.1.-). Catalysed by hydroxyethylthiazole kinase: BBD41_09075.

Modules complete in this genome
* Riboflavin biosynthesis, plants and bacteria, GTP => riboflavin/FMN/FAD (M00125)
